Glycolysis in Aspergillus alliaceus

Class: Carbohydrate degradation. Proteins placed by automatic annotation (unreviewed entries).

Sub-pathway: D-glyceraldehyde 3-phosphate and glycerone phosphate from D-glucose
Step 1 of 4: hexokinase (EC 2.7.1.1). Genes: HXK1 (ETB97_007746, A0A5N7C865)
  a D-hexose + ATP = a D-hexose 6-phosphate + ADP + H(+) [RHEA:22740]
  D-fructose + ATP = D-fructose 6-phosphate + ADP + H(+) [RHEA:16125]
Step 2 of 4: glucose-6-phosphate isomerase (EC 5.3.1.9). Genes: PGI1 (ETB97_004677, A0A5N7BSU7)
  alpha-D-glucose 6-phosphate = beta-D-fructose 6-phosphate [RHEA:11816]
Step 3 of 4: 6-phosphofructokinase (EC 2.7.1.11). Genes: PFK1 (ETB97_011044, A0A5N7CLT9), ETB97_011211 (A0A5N7CPF0)
  beta-D-fructose 6-phosphate + ATP = beta-D-fructose 1,6-bisphosphate + ADP + H(+) [RHEA:16109]
Step 4 of 4: fructose-bisphosphate aldolase (EC 4.1.2.13). Genes: FBA1 (ETB97_007660, A0A5N6FV49), ETB97_009464 (A0A8H5ZVX8), ETB97_011564 (A0A8H6A6H2)
  beta-D-fructose 1,6-bisphosphate = D-glyceraldehyde 3-phosphate + dihydroxyacetone phosphate [RHEA:14729]

Sub-pathway: D-glyceraldehyde 3-phosphate from glycerone phosphate
Step 1 of 1: triose-phosphate isomerase (EC 5.3.1.1). Genes: ETB97_010533 (A0A5N6FFJ0), TPI1 (ETB97_003512, A0A5N6G0E6)
  D-glyceraldehyde 3-phosphate = dihydroxyacetone phosphate [RHEA:18585]

Sub-pathway: pyruvate from D-glyceraldehyde 3-phosphate
Step 1 of 5: glyceraldehyde-3-phosphate dehydrogenase (NAD(P)(+)) (phosphorylating) (EC 1.2.1.59). Genes: ETB97_005920 (A0A5N7CLU2)
  D-glyceraldehyde 3-phosphate + phosphate + NADP(+) = (2R)-3-phospho-glyceroyl phosphate + NADPH + H(+) [RHEA:10296]
Step 1 of 5: glyceraldehyde-3-phosphate dehydrogenase (phosphorylating) (EC 1.2.1.12); glyceraldehyde-3-phosphate dehydrogenase (NAD(P)(+)) (phosphorylating) (EC 1.2.1.59). Genes: ETB97_010280 (A0A5N6FV90)
  D-glyceraldehyde 3-phosphate + phosphate + NAD(+) = (2R)-3-phospho-glyceroyl phosphate + NADH + H(+) [RHEA:10300]
Step 3 of 5: phosphoglycerate mutase (2,3-diphosphoglycerate-dependent) (EC 5.4.2.11); phosphoglycerate mutase (2,3-diphosphoglycerate-independent) (EC 5.4.2.12). Genes: ETB97_004412 (A0A5N7C3G1)
  (2R)-2-phosphoglycerate = (2R)-3-phosphoglycerate [RHEA:15901]
Step 4 of 5: phosphopyruvate hydratase (EC 4.2.1.11). Genes: ETB97_003036 (A0A5N6FL41)
  (2R)-2-phosphoglycerate = phosphoenolpyruvate + H2O [RHEA:10164]
Step 5 of 5: pyruvate kinase (EC 2.7.1.40). Genes: PYK1 (ETB97_009190, A0A5N7CIJ0)
  pyruvate + ATP = phosphoenolpyruvate + ADP + H(+) [RHEA:18157]

Not placed at a step:
Other members. Genes: ETB97_012227 (A0A5N7BVU8), GLK1 (ETB97_004510, A0A5N7C2F5), ETB97_000513 (A0A8H6A7D4), ETB97_008889 (A0A8H6E299), ETB97_012125 (A0A8H6E8R3)
